A KEGG organism pathway
Organism: Prunus dulcis (almond) (Eukaryotes > Plants > Eudicots > Rose family)
Derived from the reference map by orthology, which does not show that the pathway is active here.

Reaction sequence 1:
1. L-Tryptophan => Tryptamine. L-Tryptophan <=> Tryptamine + CO2 (R00685, EC 4.1.1.105, 4.1.1.28). Catalysed by aromatic-L-amino-acid/L-tryptophan decarboxylase: 117631996, 117621945, 117624086, 117624087, 117624088, 117624265, 117624266, 117637095, 117626583.
2. Tryptamine => Serotonin. Tryptamine + [Reduced NADPH---hemoprotein reductase] + Oxygen <=> Serotonin + [Oxidized NADPH---hemoprotein reductase] + H2O (R12659, EC 1.14.14.186). Catalysed by tryptamine 5-hydroxylase: 117616044.
3. Serotonin => N-Acetylserotonin. Acetyl-CoA + Serotonin <=> CoA + N-Acetylserotonin (R02911, EC 2.3.1.87). Catalysed by aralkylamine N-acetyltransferase: 117616364, 117631846, 117613562.
4. N-Acetylserotonin => Melatonin. S-Adenosyl-L-methionine + N-Acetylserotonin <=> S-Adenosyl-L-homocysteine + Melatonin (R03130, EC 2.1.1.4). Catalysed by caffeic acid 3-O-methyltransferase / acetylserotonin O-methyltransferase / flavone 3'-O-methyltransferase: 117628001, 117617464, 117619155, 117620318, 117613038, 117625659, 117625687, 117615943; acetylserotonin O-methyltransferase, plant: 117622269, 117624058, 117637850, 117638060, 117638094.

Further reactions:
- 5-Hydroxy-L-tryptophan => Serotonin. 5-Hydroxy-L-tryptophan <=> Serotonin + CO2 (R02701, EC 4.1.1.28). Catalysed by aromatic-L-amino-acid/L-tryptophan decarboxylase: 117631996, 117621945, 117624086, 117624087, 117624088, 117624265, 117624266, 117637095, 117626583.
- 3-Hydroxyanthranilate => Cinnavalininate. 2 3-Hydroxyanthranilate + 4 Oxygen <=> Cinnavalininate + 2 Superoxide + 2 Hydrogen peroxide + 2 H+ (R02670, EC 1.11.1.6). Catalysed by catalase: 117627569, 117627570.
- Indole-3-acetate => 2-Oxoindole-3-acetate. Indole-3-acetate + 2-Oxoglutarate + Oxygen <=> 2-Oxoindole-3-acetate + Succinate + CO2 (R12501, EC 1.14.11.-). Catalysed by 2-oxoglutarate-dependent dioxygenase: 117634293.
- Indole-3-acetaldehyde => Indole-3-acetate. Indole-3-acetaldehyde + NAD+ + H2O <=> Indole-3-acetate + NADH + H+ (R02678, EC 1.2.1.3). Catalysed by aldehyde dehydrogenase (NAD+): 117628407, 117630060, 117621190, 117633525, 117625871; aldehyde dehydrogenase family 7 member A1: 117634377.
- Indolepyruvate => Indole-3-acetate. Indolepyruvate + NADPH + H+ + Oxygen <=> Indole-3-acetate + NADP+ + H2O + CO2 (R10181, EC 1.14.13.168). Catalysed by indole-3-pyruvate monooxygenase: 117617864, 117618581, 117630322, 117633631, 117612265, 117636645, 117614061, 117636886.
- Indolepyruvate => L-Tryptophan. L-Methionine + Indolepyruvate <=> 4-Methylthio-2-oxobutanoic acid + L-Tryptophan (R12055, EC 2.6.1.-). Catalysed by aromatic aminotransferase: 117620943, 117612677.
- (Indol-3-yl)acetamide => Indole-3-acetate. (Indol-3-yl)acetamide + H2O <=> Indole-3-acetate + Ammonia (R03096, EC 3.5.1.4). Catalysed by amidase: 117632168, 117637387, 117637400, 117638778.
- Indolylmethylthiohydroximate => Indolylmethyl-desulfoglucosinolate. Indolylmethylthiohydroximate + UDP-glucose <=> Indolylmethyl-desulfoglucosinolate + UDP (R08164, EC 2.4.1.195). Catalysed by N-hydroxythioamide S-beta-glucosyltransferase: 117628076, 117616863.
- L-Tryptophan => Indolepyruvate. L-Tryptophan + Pyruvate <=> Indolepyruvate + L-Alanine (R10180, EC 2.6.1.99). Catalysed by L-tryptophan---pyruvate aminotransferase: 117616625, 117628571, 117615674.
- 2-Oxoadipate => Glutaryl-CoA. 2-Oxoadipate + CoA + NAD+ <=> Glutaryl-CoA + CO2 + NADH + H+ (R01933, EC 1.2.1.-). Catalysed by dihydrolipoyl dehydrogenase: 117630502, 117616079; 2-oxoglutarate dehydrogenase E2 component (dihydrolipoamide succinyltransferase): 117621556, 117625030.
- Crotonoyl-CoA => (S)-3-Hydroxybutanoyl-CoA. (S)-3-Hydroxybutanoyl-CoA <=> Crotonoyl-CoA + H2O (R03026, EC 4.2.1.17). Catalysed by enoyl-CoA hydratase: 117616290.
- Acetoacetyl-CoA => Acetyl-CoA. 2 Acetyl-CoA <=> CoA + Acetoacetyl-CoA (R00238, EC 2.3.1.9). Catalysed by acetyl-CoA C-acetyltransferase: 117623097, 117626007.
- 5-Hydroxykynurenine => 5-Hydroxykynurenamine. 5-Hydroxykynurenamine + CO2 <=> 5-Hydroxykynurenine (R04909, EC 4.1.1.28). Catalysed by aromatic-L-amino-acid/L-tryptophan decarboxylase: 117631996, 117621945, 117624086, 117624087, 117624088, 117624265, 117624266, 117637095, 117626583.
- 5-Hydroxyindoleacetaldehyde => 5-Hydroxyindoleacetate. 5-Hydroxyindoleacetaldehyde + NAD+ + H2O <=> 5-Hydroxyindoleacetate + H+ + NADH (R04903, EC 1.2.1.3). Catalysed by aldehyde dehydrogenase (NAD+): 117628407, 117630060, 117621190, 117633525, 117625871; aldehyde dehydrogenase family 7 member A1: 117634377.

Compounds on the reference map, across all species:
Acetyl-CoA; L-Tryptophan; Anthranilate; 2-Oxoadipate; L-Kynurenine; Indolepyruvate; Acetoacetyl-CoA; Tryptamine; Indole; Glutaryl-CoA; 3-Hydroxyanthranilate; Indole-3-acetaldehyde; 5-Hydroxy-L-tryptophan; Serotonin; Crotonoyl-CoA; Indole-3-acetate; Indole-3-ethanol; N-Acetylserotonin; 7,8-Dihydroxykynurenate; (S)-3-Hydroxybutanoyl-CoA; 7,8-Dihydro-7,8-dihydroxykynurenate; 4-(2-Aminophenyl)-2,4-dioxobutanoate; Melatonin; 4-Hydroxy-2-quinolinecarboxylic acid; 2-Aminophenol; 2-Aminophenoxazin-3-one; N-Acetylisatin; 2-Aminomuconate; N-Acetylindoxyl; Xanthurenic acid; (Indol-3-yl)acetamide; L-Formylkynurenine; 2,3-Dihydroxyindole; Indole-3-acetaldehyde oxime; 3-Indoleacetonitrile; 3-Hydroxy-L-kynurenine; (Indol-3-yl)glycolaldehyde; gamma-Oxalocrotonate; 2-Formylaminobenzaldehyde; Quinolinate; 2-Aminomuconate semialdehyde; 2-Amino-3-carboxymuconate semialdehyde; 5-Hydroxyindoleacetaldehyde; 5-Hydroxyindoleacetate; 3-Hydroxykynurenamine; 4,8-Dihydroxyquinoline; 5-Hydroxykynurenamine; 4,6-Dihydroxyquinoline; Cinnavalininate; 5-(3'-Carboxy-3'-oxopropenyl)-4,6-dihydroxypicolinate; Formyl-N-acetyl-5-methoxykynurenamine; 6-Hydroxymelatonin; 3-Methylindolepyruvate; 4-(2-Amino-3-hydroxyphenyl)-2,4-dioxobutanoate; 5-Hydroxyindolepyruvate; Formyl-5-hydroxykynurenamine; 5-Hydroxy-N-formylkynurenine; 5-Hydroxykynurenine; 4-(2-Amino-5-hydroxyphenyl)-2,4-dioxobutanoate; Formylanthranilate; 5-(2'-Formylethyl)-4,6-dihydroxypicolinate; 5-(2'-Carboxyethyl)-4,6-dihydroxypicolinate; 5-(3'-Carboxy-3'-oxopropyl)-4,6-dihydroxypicolinate; Indoxyl; 5-Methoxytryptamine; 5-Methoxyindoleacetate; 6-Hydroxykynurenate; 8-Methoxykynurenate; 3-Methoxyanthranilate; 5-Hydroxyindoleacetylglycine; 3-Methyldioxyindole; 2-Formaminobenzoylacetate; Glucobrassicin; N-Methylserotonin; N-Methyltryptamine; Skatole; Picolinic acid; Indolylmethylthiohydroximate; Indolylmethyl-desulfoglucosinolate; S-(Indolylmethylthiohydroximoyl)-L-cysteine; N-Hydroxyl-tryptamine; (R)-(Indol-3-yl)lactate; 2-Oxoindole-3-acetate

Name of this pathway: Tryptophan metabolism - Prunus dulcis (almond)
KEGG pathway pdul00380
Class: Metabolism > Amino acid metabolism

Modules complete in this genome:
- Melatonin biosynthesis, plants, tryptophan => serotonin => melatonin (M00936)

Related pathways:
- Glycolysis / Gluconeogenesis; Phenylalanine, tyrosine and tryptophan biosynthesis; Nicotinate and nicotinamide metabolism
